Organism: Cucumis sativus L.
Source: MapMan bin assignment (PLAZA 5.0)

A1-class protease (60):
CsaV3_1G003710, CsaV3_1G003720, CsaV3_1G003730, CsaV3_1G006520, CsaV3_1G006550, CsaV3_1G010600, CsaV3_1G031830, CsaV3_1G044140, CsaV3_1G046460, CsaV3_2G010550, CsaV3_2G016610, CsaV3_2G019730, CsaV3_2G030370, CsaV3_3G000570, CsaV3_3G002750, CsaV3_3G004650, CsaV3_3G008020, CsaV3_3G013660, CsaV3_3G013670, CsaV3_3G013680, CsaV3_3G014200, CsaV3_3G017860, CsaV3_3G017870, CsaV3_3G034770, CsaV3_3G036430,
CsaV3_3G037790, CsaV3_4G006940, CsaV3_4G006950, CsaV3_4G006960, CsaV3_4G028130, CsaV3_4G031230, CsaV3_4G031970, CsaV3_4G034870, CsaV3_4G036350, CsaV3_5G005980, CsaV3_5G021850, CsaV3_5G023750, CsaV3_5G029100, CsaV3_5G034070, CsaV3_5G036810, CsaV3_6G001270, CsaV3_6G003790, CsaV3_6G006430, CsaV3_6G006450, CsaV3_6G013340, CsaV3_6G014540, CsaV3_6G018620, CsaV3_6G034300, CsaV3_6G037140, CsaV3_6G040190,
CsaV3_6G041050, CsaV3_6G045700, CsaV3_6G047440, CsaV3_6G047450, CsaV3_6G047460, CsaV3_6G048840, CsaV3_7G025400, CsaV3_7G028220, CsaV3_7G031720, CsaV3_UNG106770

MapMan bin: Protein homeostasis > proteolysis > aspartic-type peptidase activities
Identifier: 19.4.3
Parent bin: Protein homeostasis > proteolysis
Child terms with annotated genes: Protein homeostasis > proteolysis > aspartic-type peptidase activities > A1-class protease (Pepsin) (60)
